Path2Models BMID000000141823: Methane metabolism
Organism: Uncinocarpus reesii (strain UAMH 1704)
24 reactions and 30 genes.
The model assigns no subsystems; reactions are grouped by the KEGG pathway of their KEGG reaction, so a group may be only a fragment of its pathway. Arrows are two-way because the pipeline did not curate directions.

1. D-fructose-1,6-bisphosphate D-glyceraldehyde-3-phosphate-lyase (glycerone-phosphate-forming) (MNXR2184_i), EC 4.1.2.13
   D-fructofuranose 1,6-bisphosphate(4-) <-> D-glyceraldehyde 3-phosphate + glycerone phosphate  (intracellular)
   Genes: UREG_07417

2. ATP:glycerone phosphotransferase (MNXR1537_i), EC 2.7.1.29
   H(+) + ADP + glycerone phosphate <-> ATP + glycerone  (intracellular)
   Genes: UREG_05001

3. ATP:D-fructose-6-phosphate 1-phosphotransferase (MNXR39694_i), EC 2.7.1.11
   H(+) + D-fructofuranose 1,6-bisphosphate(4-) + ADP <-> ATP + beta-D-fructofuranose 6-phosphate(2-)  (intracellular)
   Genes: UREG_02793 or UREG_05283

4. D-Fructose-1,6-bisphosphate 1-phosphohydrolase (MNXR39683_i), EC 3.1.3.11
   H2O + D-fructofuranose 1,6-bisphosphate(4-) <-> beta-D-fructofuranose 6-phosphate(2-) + phosphate  (intracellular)
   Genes: UREG_05283 or UREG_02793

5. Acetate:CoA ligase (AMP-forming) (MNXR453_i), EC 6.2.1.1
   diphosphate(3-) + AMP + acetyl-CoA(4-) <-> CoA + acetate + ATP  (intracellular)
   Genes: UREG_05080

6. ATP:acetate phosphotransferase (MNXR390_i), EC 2.7.2.1, 2.7.2.15
   acetyl phosphate(2-) + ADP <-> acetate + ATP  (intracellular)
   Genes: UREG_07524

7. 3-Phosphoserine:2-oxoglutarate aminotransferase (MNXR32268_i), EC 2.6.1.52
   2-oxoglutarate + O-phospho-L-serine <-> 3-phospho-hydroxypyruvate + L-glutamate  (intracellular)
   Genes: UREG_03118

8. 3-Phospho-D-glycerate:NAD+ 2-oxidoreductase (MNXR4184_i), EC 1.1.1.95
   H(+) + NADH(2-) + 3-phospho-hydroxypyruvate <-> 3-phospho-D-glycerate + NAD(+)  (intracellular)
   Genes: UREG_01171 or UREG_04045

9. 2-Phospho-D-glycerate 2,3-phosphomutase (MNXR4195_i), EC 5.4.2.1, 5.4.2.4
   3-phospho-D-glycerate <-> 2-phospho-D-glycerate  (intracellular)
   Genes: UREG_06835

10. 2-phospho-D-glycerate hydro-lyase (phosphoenolpyruvate-forming) (MNXR1898_i), EC 4.2.1.11
   H2O + phosphoenolpyruvate <-> 2-phospho-D-glycerate  (intracellular)
   Genes: UREG_07866

11. (S)-malate:NAD+ oxidoreductase (MNXR3464_i), EC 1.1.1.299, 1.1.1.37, 1.1.1.38
   H(+) + NADH(2-) + oxaloacetate <-> NAD(+) + (S)-malate  (intracellular)
   Genes: UREG_03159 or UREG_06260

12. Formate:NAD+ oxidoreductase (MNXR2200_i), EC 1.2.1.2
   formate + NAD(+) <-> NADH(2-) + CO(2)  (intracellular)
   Genes: UREG_03107

13. pyruvate:ferredoxin 2-oxidoreductase (CoA-acetylating) (MNXR56605_i), EC 1.2.7.-, 1.2.7.1
   H(+) + CO(2) + reduced ferredoxin + acetyl-CoA(4-) <-> CoA + oxidized ferredoxin + pyruvate  (intracellular)
   Genes: UREG_02548 or UREG_03263 or UREG_06178 or UREG_06263

14. ATP:pyruvate,water phosphotransferase (MNXR4414_i), EC 2.7.9.2
   H2O + pyruvate + ATP <-> 2 H(+) + AMP + phosphoenolpyruvate + phosphate  (intracellular)
   Genes: UREG_02318

15. phosphate:oxaloacetate carboxy-lyase (adding phosphate;phosphoenolpyruvate-forming) (MNXR4381_i), EC 4.1.1.31
   H(+) + oxaloacetate + phosphate <-> CO(2) + H2O + phosphoenolpyruvate  (intracellular)
   Genes: UREG_01196

16. S-(hydroxymethyl)glutathione dehydrogenase (MNXR2062_i), EC 1.-.-.-, 1.1.1.284
   H(+) + NADH(2-) + S-formylglutathionate(1-) <-> S-(hydroxymethyl)glutathione(1-) + NAD(+)  (intracellular)
   Genes: UREG_00297

17. methanol:NAD+ oxidoreductase (MNXR640_i), EC 1.1.1.244
   H(+) + NADH(2-) + formaldehyde <-> methanol + NAD(+)  (intracellular)
   Genes: UREG_01586 or UREG_03559 or UREG_04833

18. Methanol:oxygen oxidereductase (MNXR10335_i), EC 1.1.3.13
   hydrogen peroxide + formaldehyde <-> methanol + dioxygen  (intracellular)
   Genes: UREG_01586 or UREG_03559 or UREG_04833

19. methanol:ferricytochrome-c oxidoreductase (MNXR14745_i), EC 1.1.2.7
   2 H(+) + 2 ferrocytochrome c + formaldehyde <-> methanol + 2 ferricytochrome c  (intracellular)
   Genes: UREG_01586 or UREG_03559 or UREG_04833

20. O-phospho-L-serine phosphohydrolase (MNXR4486_i), EC 3.1.3.2, 3.1.3.26, 3.1.3.3, 3.1.3.8
   H2O + O-phospho-L-serine <-> L-serine + phosphate  (intracellular)
   Genes: UREG_00500

21. L-Serine:glyoxylate aminotransferase (MNXR5465_i), EC 2.6.1.45
   L-serine + glyoxylate <-> glycine + 3-hydroxypyruvate  (intracellular)
   Genes: UREG_05778 or UREG_00878 or UREG_06833

22. 5,10-Methylenetetrahydrofolate:glycine hydroxymethyltransferase (MNXR2619_i), EC 2.1.2.1
   (6R)-5,10-methylenetetrahydrofolate + H2O + glycine <-> L-serine + (6S)-5,6,7,8-tetrahydrofolate  (intracellular)
   Genes: UREG_00878 or UREG_06833 or UREG_05931

23. 5,10-methylenetetrahydromethanopterin:glycine hydroxymethyltransferase (MNXR18595_i), EC 2.1.2.-, 2.1.2.1
   H2O + glycine + 5,10-methylenetetrahydromethanopterin(3-) <-> L-serine + 5,6,7,8-tetrahydromethanopterin(3-)  (intracellular)
   Genes: UREG_00878 or UREG_06833

24. S-Formylglutathione hydrolase (MNXR4826_i), EC 3.1.2.12
   H2O + S-formylglutathionate(1-) <-> H(+) + formate + glutathione  (intracellular)
   Genes: UREG_01886